Organism: Tarenaya hassleriana
Source: MapMan bin assignment (PLAZA 5.0)

Genes assigned to this bin (3):
- THA.LOC104813703
- THA.LOC104809200
- THA.LOC104806852

MapMan bin: External stimuli response > gravity > sensing and signalling > regulatory protein factor (RLD)
Identifier: 26.3.1.3
Parent bin: External stimuli response > gravity > sensing and signalling
